Organism: Beta vulgaris
Source: MapMan bin assignment (PLAZA 5.0)

Genes assigned to this bin (11):
EL10Ac6g13206, EL10Ac2g02562, EL10Ac6g15551, EL10Ac6g14795, EL10Ac1g01100, EL10Ac2g02990, EL10Ac6g13972, EL10Ac2g02988, EL10Ac2g02991, EL10Ac2g02982, EL10Ac4g09730

MapMan bin: RNA biosynthesis > transcriptional regulation > Homeobox  transcription factor superfamily > transcription factor (zf-HD)
Identifier: 15.5.3.12
Parent bin: RNA biosynthesis > transcriptional regulation > Homeobox  transcription factor superfamily
